EMBL GEMs Dehalococcoides mccartyi 195: genome-scale metabolic model of Dehalococcoides mccartyi 195
Built automatically with CarveMe from the RefSeq genome (Machado et al. 2018, PMID 30192979).

The model has 843 reactions, 692 metabolites and 294 genes. Metabolites by compartment: cytosol 558, periplasm 67, extracellular space 67.
The model file names no subsystems; reactions are grouped by the subsystem or pathway that their identifiers have in BiGG, VMH, KEGG or MetaCyc, so a group may be only a fragment of its pathway.

Subsystems (reactions, genes):
- Cell Envelope Biosynthesis: 83, 8
- Cofactor and Prosthetic Group Biosynthesis: 79, 49
- Exchange and demand reactions: 72, 0
- Glycerophospholipid metabolism: 65, 8
- Transport, Inner Membrane: 53, 8
- Nucleotide Salvage Pathway: 50, 25
- Transport: 39, 23
- Alternate Carbon Metabolism: 32, 19
- Purine and Pyrimidine Biosynthesis: 24, 19
- Arginine and proline metabolism: 22, 15
- Transport, extracellular: 22, 4
- Tyrosine, Tryptophan, and Phenylalanine Metabolism: 21, 22
- Inorganic Ion Transport and Metabolism: 21, 8
- Valine, leucine, and isoleucine metabolism: 15, 11
- Transport, Outer Membrane Porin: 13, 0
- Membrane Lipid Metabolism: 11, 1
- Threonine and Lysine Metabolism: 11, 9
- Histidine metabolism: 11, 8
- Amino Acid Metabolism: 10, 5
- Reactions with no subsystem: 10, 8
- Glycolysis / Gluconeogenesis: 10, 9
- Amino acids and related molecules: 9, 7
- Cysteine Metabolism: 9, 8
- Membrane Metabolism: 9, 0
- Folate Metabolism: 9, 4
- PHAs Metabolism: 8, 1
- Citric Acid Cycle: 7, 5
- Methionine Metabolism: 7, 5
- Aromatic Compounds Degradation, B Ketoadipate pathway: 5, 1
- 4 hydroxyphenylacetate catabolism: 5, 1
- Energy Metabolism: 5, 6
- Pentose phosphate pathway: 5, 4
- Vitamins and Cofactor Biosynthesis: 4, 3
- Glycine and Serine Metabolism: 4, 3
- Oxidative Phosphorylation: 4, 3
- Glutamate metabolism: 4, 8
- Lysine biosynthesis: 3, 1
- Nucleotide Metabolism: 3, 3
- Alanine and Aspartate Metabolism: 3, 3
- Fatty acid activation: 3, 2
- Fatty Acid Metabolism: 3, 0
- Transport, Outer Membrane: 2, 0
- Pyruvate metabolism: 2, 1
- Tryptophan metabolism: 2, 2
- Aromatic Compound degradation: 2, 0
- Butanoate metabolism: 2, 1
- Purine metabolism: 2, 1
- Folate biosynthesis: 2, 1
- Riboflavin metabolism: 2, 1
- Methylglyoxal Metabolism: 2, 2
- Tyrosine metabolism: 2, 1
- Glycine, serine, alanine, and threonine metabolism: 2, 1
- Fructose and mannose metabolism: 2, 2
- Nitrogen metabolism: 2, 0
- Biomass and maintenance functions: 2, 2
- Anaplerotic Reactions: 2, 3
- Murein Recycling: 1, 0
- Carbohydrate Metabolism: 1, 0
- Propanoate metabolism: 1, 1
- Pyruvate Met: 1, 1
- Nucleotides: 1, 1
- Purine synthesis: 1, 0
- Glycerolipid metabolism: 1, 1
- Pyrimidine metabolism: 1, 1
- Fatty Acid Degradation: 1, 1
- Fatty acid synthesis: 1, 0
- Wood Ljungadhl Pathway: 1, 0
- Phosphate and sulfur: 1, 0
- Membrane bioenergetics: 1, 1
- Glyoxylate Metabolism: 1, 0
- Calvin cycle/Pentose phosphate pathway: 1, 0
- Citrate cycle (TCA cycle): 1, 1
- Inositol phosphate metabolism: 1, 1
- NAD Metabolism: 1, 1
- Nicotinate and nicotinamide metabolism: 1, 1
- TCA cycle: 1, 2
- Respiration: 1, 0
- Nucleotides and nucleic acids: 1, 1
- Raffinose Metabolism: 1, 1
- Pentose and glucuronate interconversions: 1, 0
- Carbohydrates and related molecules: 1, 0
- Alanine, aspartate and glutamate metabolism: 1, 1
- Glyoxylate and dicarboxylate metabolism: 1, 1
- Oxidoreduction of electron transfer metabolites: 1, 0
- SUC transport: 1, 0
- Cell wall biosynthesis: 1, 0

Biomass reaction Biomass reaction: 0.000215957 10-Formyltetrahydrofolate + 0.497466 L-Alanine + 0.000215957 S-Adenosyl-L-methionine + 0.286451 L-Arginine + 0.233442 L-Asparagine + 0.233442 L-Aspartate + 52.4155 ATP + 0.00504062 Calcium + 0.00504062 Chloride + 0.000557809 Coenzyme A + 9.68419e-05 Co2+ + 0.129292 CTP + 0.000686609 Cu2+ + 0.0886878 L-Cysteine + 0.0253397 DATP + 0.0261638 DCTP + 0.0261638 DGTP + 0.0253397 DTTP + 0.000215957 Flavin adenine dinucleotide oxidized + 0.00650293 Fe2+ + 0.00756142 Fe3+ + 0.254849 L-Glutamine + 0.254849 L-Glutamate + 0.59329 Glycine + 0.208303 GTP + 47.0666 H2O + 0.0917461 L-Histidine + 0.281354 L-Isoleucine + 0.189029 Potassium + 0.436303 L-Leucine + 0.332324 L-Lysine + 0.148832 L-Methionine + 0.00840103 Magnesium + 0.000215957 5,10-Methylenetetrahydrofolate + 0.000669178 Mn2+ + 9.68419e-05 Menaquinol 8 + 0.00177318 Nicotinamide adenine dinucleotide + 0.000432883 Nicotinamide adenine dinucleotide phosphate + 0.179414 L-Phenylalanine + 0.214074 L-Proline + 0.000215957 Pyridoxal 5'-phosphate + 0.000215957 Riboflavin + 0.208977 L-Serine + 0.004201 Sulfate + 0.000215957 5,6,7,8-Tetrahydrofolate + 0.000215957 Thiamine diphosphate + 0.245675 L-Threonine + 0.0550478 L-Tryptophan + 0.133541 L-Tyrosine + 0.0968419 Undecaprenyl-diphospho-N-acetylmuramoyl-(N-acetylglucosamine)-L-ala-D-glu-meso-2,6-diaminopimeloyl-D-ala-D-ala + 0.139553 UTP + 0.409798 L-Valine + 0.000330231 Zinc => 52.2462 ADP + 52.2462 H+ + 52.242 Phosphate + 0.749462 Diphosphate